# Phytohormone action > gibberellin > perception and signal transduction > receptor protein (GID1)

Organism: Brachypodium distachyon
Source: MapMan bin assignment (PLAZA 5.0)

Genes assigned to this bin (1):
- LOC100840216 (gibberellin receptor GID1)

Identifier: 11.6.2.1
Parent bin: Phytohormone action > gibberellin > perception and signal transduction
